Aldosterone synthesis and secretion - Mustela putorius furo (domestic ferret)
KEGG pathway mpuf04925
Organism: Mustela putorius furo (domestic ferret) (Eukaryotes > Animals > Mammals > Carnivora)
The steps and any description are KEGG's general ones. This genome's genes are matched to them by orthology.
Class: Organismal Systems > Endocrine system

Aldosterone is a steroid hormone synthesized in and secreted from the outer layer of the adrenal cortex, the zona glomerulosa. Aldosterone plays an important role in the regulation of systemic blood pressure through the absorption of sodium and water. Angiotensin II (Ang II), potassium (K+) and adrenocorticotropin (ACTH) are the main extracellular stimuli which regulate aldosterone secretion. These physiological agonists all converge on two major intracellular signaling pathways: calcium (Ca2+) mobilization and an increase in cAMP production. The increase in cytosolic calcium levels activates calcium/calmodulin- dependent protein kinases (CaMK), and the increased cAMP levels stimulate the activity of cAMP-dependent protein kinase, or protein kinase A (PKA). The activated CaMK, and possibly PKA, activates transcription factors (NURR1 and NGF1B, CREB) to induce StAR and CYP11B2 expression, the early and late rate- limiting steps in aldosterone biosynthesis, respectively, thereby stimulating aldosterone secretion.

Interactions and regulation (reference wiring, genes placed by orthology)
- AGT activates AGTR1.
- AGTR1 activates GNAQ/GNA11.
- GNAQ/GNA11 activates PLCB2 group (PLCB2, PLCB1, PLCB4, PLCB3).
- PLCB2 group activates D-myo-Inositol 1,4,5-trisphosphate and Diacylglycerol.
- PLCB2 group indirectly inhibits KCNK3/KCNK9.
- D-myo-Inositol 1,4,5-trisphosphate activates ITPR1/ITPR2/ITPR3.
- Diacylglycerol activates PRKCA group (PRKCA, PRKCB, PRKCG, PRKCE).
- PRKCA group acts indirectly on PRKD3/PRKD2/PRKD1 (phosphorylation).
- PRKD3/PRKD2/PRKD1 activates the complex of ATF1 + CREB1 group (CREB1, ATF2, ATF4, CREB3L3, CREB3, CREB3L4, CREB3L1, CREB3L2, CREB5, ATF6B, 101694124 [ATF4]) by phosphorylation.
- Calcium cation activates CALM3 group (CALM3, CALML4, CALM2, CALML6, CALM1, 101681170 [CALM], 101681446 [CALM]).
- CALM3 group activates CAMK1D group (CAMK1D, CAMK1G, CAMK1, CAMK2D, CAMK2G, CAMK2A, CAMK2B, CAMK4).
- CAMK1D group activates the complex of ATF1 + CREB1 group by phosphorylation.
- NR4A2 induces expression of STAR.
- NR4A1 induces expression of STAR.
- CREB1 group induces expression of STAR.
- POMC is linked to MC2R (relation type not given).
- MC2R activates GNAS/106003427 [GNAS].
- GNAS/106003427 [GNAS] activates ADCY1 group (ADCY1, ADCY2, ADCY3, ADCY4, ADCY5, ADCY6, ADCY7, ADCY8, ADCY9).
- ADCY1 group activates 3',5'-Cyclic AMP.
- 3',5'-Cyclic AMP activates PRKACA/PRKACB.
- PRKACA/PRKACB activates the complex of ATF1 + CREB1 group by phosphorylation.
- NPPA activates NPR1.
- NPR1 activates 3',5'-Cyclic GMP.
- 3',5'-Cyclic GMP activates PDE2A.

Genes
- 101680243: 3 beta-hydroxysteroid dehydrogenase\/Delta 5-->4-isomerase [K00070; EC 1.1.1.145, 5.3.3.1]
- 101670840: cholesterol side-chain cleavage enzyme, mitochondrial isoform X1 [K00498; EC 1.14.15.6]
- 101689319: steroid 21-hydroxylase isoform X2 [K00513; EC 1.14.14.16]
- ATP1A3 (101677161): sodium/potassium-transporting ATPase subunit alpha-3 [K01539; EC 7.2.2.13]
- ATP1A2 (101678357): sodium/potassium-transporting ATPase subunit alpha-2 [K01539; EC 7.2.2.13]
- ATP1A4 (101678857): sodium/potassium-transporting ATPase subunit alpha-4 isoform X1 [K01539; EC 7.2.2.13]
- ATP1A1 (101689482): sodium/potassium-transporting ATPase subunit alpha-1 isoform X2 [K01539; EC 7.2.2.13]
- ATP1B1 (101677205): sodium/potassium-transporting ATPase subunit beta-1 [K01540]
- ATP1B2 (101679289): sodium/potassium-transporting ATPase subunit beta-2 [K01540]
- ATP1B4 (101681278): protein ATP1B4 isoform X1 [K01540]
- ATP1B3 (101693106): sodium/potassium-transporting ATPase subunit beta-3 [K01540]
- CALM3 (101674862): calmodulin [K02183]
- CALML4 (101674924): LOW QUALITY PROTEIN: calmodulin-like protein 4 [K02183]
- 101681170: calmodulin-like [K02183]
- 101681446: calmodulin-like protein 3 [K02183]
- CALM2 (101683659): calmodulin [K02183]
- CALML6 (101688912): calmodulin-like protein 6 isoform X1 [K02183]
- CALM1 (101691254): calmodulin [K02183]
- PRKCA (101679339): protein kinase C alpha type isoform X1 [K02677; EC 2.7.11.13]
- AGTR1 (101685981): type-1 angiotensin II receptor [K04166]
- MC2R (101676754): melanocortin 2 receptor [K04200]
- PRKACA (101681986): cAMP-dependent protein kinase catalytic subunit alpha isoform X1 [K04345; EC 2.7.11.11]
- PRKACB (101692436): cAMP-dependent protein kinase catalytic subunit beta isoform X1 [K04345; EC 2.7.11.11]
- ATF4 (101680524): cyclic AMP-dependent transcription factor ATF-4 [K04374]
- 101694124: cyclic AMP-dependent transcription factor ATF-4 [K04374]
- ATF2 (101690544): cyclic AMP-dependent transcription factor ATF-2 isoform X1 [K04450]
- NR4A1 (101676286): nuclear receptor subfamily 4 group A member 1 [K04465]
- CAMK2D (101670702): calcium/calmodulin-dependent protein kinase type II subunit delta isoform X1 [K04515; EC 2.7.11.17]
- CAMK2G (101681123): calcium/calmodulin-dependent protein kinase type II subunit gamma isoform X1 [K04515; EC 2.7.11.17]
- CAMK2A (101682911): calcium/calmodulin-dependent protein kinase type II subunit alpha isoform X1 [K04515; EC 2.7.11.17]
- CAMK2B (101684734): calcium/calmodulin-dependent protein kinase type II subunit beta isoform X2 [K04515; EC 2.7.11.17]
- GNAS (101694142): guanine nucleotide-binding protein G(s) subunit alpha [K04632]
- 106003427: guanine nucleotide-binding protein G(s) subunit alpha [K04632]
- GNAQ (101674115): guanine nucleotide-binding protein G(q) subunit alpha isoform X1 [K04634]
- GNA11 (101681131): guanine nucleotide-binding protein subunit alpha-11 [K04635]
- CACNA1C (101679746): voltage-dependent L-type calcium channel subunit alpha-1C isoform X10 [K04850]
- CACNA1D (101669870): voltage-dependent L-type calcium channel subunit alpha-1D isoform X1 [K04851]
- CACNA1F (101689134): voltage-dependent L-type calcium channel subunit alpha-1F isoform X1 [K04853]
- CACNA1G (101692386): voltage-dependent T-type calcium channel subunit alpha-1G isoform X1 [K04854]
- CACNA1H (101692508): voltage-dependent T-type calcium channel subunit alpha-1H [K04855]
- CACNA1I (101681756): voltage-dependent T-type calcium channel subunit alpha-1I [K04856]
- CACNA1S (101688476): voltage-dependent L-type calcium channel subunit alpha-1S isoform X1 [K04857]
- KCNK3 (101691235): potassium channel subfamily K member 3 [K04914]
- KCNK9 (101680633): potassium channel subfamily K member 9 [K04919]
- ITPR1 (101677799): inositol 1,4,5-trisphosphate receptor type 1 isoform X1 [K04958]
- ITPR2 (101684131): inositol 1,4,5-trisphosphate receptor type 2 [K04959]
- ITPR3 (101688102): inositol 1,4,5-trisphosphate receptor type 3 [K04960]
- KCNJ5 (101680211): G protein-activated inward rectifier potassium channel 4 [K04999]
- POMC (101673639): proopiomelanocortin [K05228]
- ATP2B2 (101683196): plasma membrane calcium-transporting ATPase 2 isoform X1 [K05850; EC 7.2.2.10]
- ATP2B1 (101686157): plasma membrane calcium-transporting ATPase 1 isoform X1 [K05850; EC 7.2.2.10]
- ATP2B4 (101688195): plasma membrane calcium-transporting ATPase 4 isoform X1 [K05850; EC 7.2.2.10]
- ATP2B3 (101692722): plasma membrane calcium-transporting ATPase 3 isoform X1 [K05850; EC 7.2.2.10]
- PLCB2 (101673753): 1-phosphatidylinositol 4,5-bisphosphate phosphodiesterase beta-2 isoform X1 [K05858; EC 3.1.4.11]
- PLCB1 (101678347): 1-phosphatidylinositol 4,5-bisphosphate phosphodiesterase beta-1 isoform X2 [K05858; EC 3.1.4.11]
- PLCB4 (101679345): 1-phosphatidylinositol 4,5-bisphosphate phosphodiesterase beta-4 isoform X1 [K05858; EC 3.1.4.11]
- PLCB3 (101687768): 1-phosphatidylinositol 4,5-bisphosphate phosphodiesterase beta-3 [K05858; EC 3.1.4.11]
- CAMK4 (101677801): calcium/calmodulin-dependent protein kinase type IV [K05869; EC 2.7.11.17]
- CREB1 (101677618): cyclic AMP-responsive element-binding protein 1 isoform X1 [K05870]
- PRKD3 (101671282): serine/threonine-protein kinase D3 isoform X2 [K06070; EC 2.7.11.13]
- PRKD2 (101673635): serine/threonine-protein kinase D2 isoform X1 [K06070; EC 2.7.11.13]
- PRKD1 (101689311): serine/threonine-protein kinase D1 [K06070; EC 2.7.11.13]
- LIPE (101683381): hormone-sensitive lipase isoform X1 [K07188; EC 3.1.1.79]
- ADCY1 (101676834): adenylate cyclase type 1 isoform X1 [K08041; EC 4.6.1.1]
- ADCY2 (101674868): LOW QUALITY PROTEIN: adenylate cyclase type 2 [K08042; EC 4.6.1.1]
- ADCY3 (101671296): adenylate cyclase type 3 isoform X1 [K08043; EC 4.6.1.1]
- ADCY4 (101676211): adenylate cyclase type 4 isoform X1 [K08044; EC 4.6.1.1]
- ADCY5 (101673819): adenylate cyclase type 5 [K08045; EC 4.6.1.1]
- ADCY6 (101676713): adenylate cyclase type 6 [K08046; EC 4.6.1.1]
- ADCY7 (101684190): adenylate cyclase type 7 isoform X1 [K08047; EC 4.6.1.1]
- ADCY8 (101693988): adenylate cyclase type 8 isoform X1 [K08048; EC 4.6.1.1]
- ADCY9 (101680942): adenylate cyclase type 9 [K08049; EC 4.6.1.1]
- NR4A2 (101680736): nuclear receptor subfamily 4 group A member 2 isoform X1 [K08558]
- CAMK1D (101678852): calcium/calmodulin-dependent protein kinase type 1D isoform X1 [K08794; EC 2.7.11.17]
- CAMK1G (101689208): calcium/calmodulin-dependent protein kinase type 1G isoform X1 [K08794; EC 2.7.11.17]
- CAMK1 (101693787): calcium/calmodulin-dependent protein kinase type 1 [K08794; EC 2.7.11.17]
- CREB5 (101677234): cyclic AMP-responsive element-binding protein 5 [K09047]
- CREB3L3 (101679245): cyclic AMP-responsive element-binding protein 3-like protein 3 isoform X1 [K09048]
- CREB3 (101681981): cyclic AMP-responsive element-binding protein 3 [K09048]
- CREB3L4 (101684712): cyclic AMP-responsive element-binding protein 3-like protein 4 isoform X1 [K09048]
- CREB3L1 (101685244): cyclic AMP-responsive element-binding protein 3-like protein 1 [K09048]
- CREB3L2 (101688320): cyclic AMP-responsive element-binding protein 3-like protein 2 isoform X2 [K09048]
- ATF6B (101688202): cyclic AMP-dependent transcription factor ATF-6 beta [K09049]
- ATF1 (101690281): cyclic AMP-dependent transcription factor ATF-1 [K09053]
- AGT (101675397): angiotensinogen [K09821]
- NPR1 (101689229): atrial natriuretic peptide receptor 1 isoform X2 [K12323; EC 4.6.1.2]
- NPPA (101693245): natriuretic peptide A [K12334]
- LDLR (101671487): low-density lipoprotein receptor [K12473]
- DAGLA (101679044): sn1-specific diacylglycerol lipase alpha isoform X1 [K13806; EC 3.1.1.116]
- DAGLB (101679352): sn1-specific diacylglycerol lipase beta isoform X1 [K13806; EC 3.1.1.116]
- SCARB1 (101680263): scavenger receptor class B, member 1 [K13885]
- ORAI1 (101689903): calcium release-activated calcium channel protein 1 isoform X1 [K16056]
- STAR (101670147): steroidogenic acute regulatory protein, mitochondrial [K16931]
- PRKCE (101678238): protein kinase C epsilon type isoform X1 [K18050; EC 2.7.11.13]
- PDE2A (101686807): cGMP-dependent 3',5'-cyclic phosphodiesterase [K18283; EC 3.1.4.17]
- PRKCB (101680372): protein kinase C beta type isoform X1 [K19662; EC 2.7.11.13]
- PRKCG (101671536): protein kinase C gamma type [K19663; EC 2.7.11.13]
